# Pyruvate metabolism - Latilactobacillus curvatus
KEGG pathway lcv00620
Organism: Latilactobacillus curvatus (Prokaryotes > Bacteria > Bacilli > Latilactobacillus)
Derived from the reference map by orthology, which does not show that the pathway is active here.
Class: Metabolism > Carbohydrate metabolism

Pyruvate oxidation, pyruvate => acetyl-CoA (module M00307, complete in this genome):
1. Pyruvate + Thiamin diphosphate => 2-(alpha-Hydroxyethyl)thiamine diphosphate. Pyruvate + Thiamin diphosphate <=> 2-(alpha-Hydroxyethyl)thiamine diphosphate + CO2 (R00014, EC 1.2.4.1). Catalysed by pyruvate dehydrogenase E1 component subunit alpha: FBA2_04210; pyruvate dehydrogenase E1 component subunit beta: FBA2_04215.
2. 2-(alpha-Hydroxyethyl)thiamine diphosphate + Enzyme N6-(lipoyl)lysine <=> [Dihydrolipoyllysine-residue acetyltransferase] S-acetyldihydrolipoyllysine + Thiamin diphosphate (R03270, EC 1.2.4.1). Catalysed by pyruvate dehydrogenase E1 component subunit alpha: FBA2_04210; pyruvate dehydrogenase E1 component subunit beta: FBA2_04215.
3. [Dihydrolipoyllysine-residue acetyltransferase] S-acetyldihydrolipoyllysine <=> Acetyl-CoA + Enzyme N6-(dihydrolipoyl)lysine. Acetyl-CoA + Enzyme N6-(dihydrolipoyl)lysine <=> CoA + [Dihydrolipoyllysine-residue acetyltransferase] S-acetyldihydrolipoyllysine (R02569, EC 2.3.1.12). Catalysed by pyruvate dehydrogenase E2 component (dihydrolipoyllysine-residue acetyltransferase): FBA2_04220.
  Alternative to steps 1-3: Pyruvate => Acetyl-CoA. Pyruvate + CoA + NAD+ <=> Acetyl-CoA + CO2 + NADH + H+ (R00209, EC 1.2.1.104). Catalysed by pyruvate dehydrogenase E1 component subunit alpha: FBA2_04210; pyruvate dehydrogenase E1 component subunit beta: FBA2_04215; dihydrolipoyl dehydrogenase: FBA2_04225; pyruvate dehydrogenase E2 component (dihydrolipoyllysine-residue acetyltransferase): FBA2_04220.
4. Enzyme N6-(dihydrolipoyl)lysine <=> Enzyme N6-(lipoyl)lysine. Enzyme N6-(dihydrolipoyl)lysine + NAD+ <=> Enzyme N6-(lipoyl)lysine + NADH + H+ (R07618, EC 1.8.1.4). Catalysed by dihydrolipoyl dehydrogenase: FBA2_04225.

Phosphate acetyltransferase-acetate kinase pathway, acetyl-CoA => acetate (module M00579, complete in this genome):
1. Acetyl-CoA <=> Acetyl phosphate. Acetyl-CoA + Orthophosphate <=> CoA + Acetyl phosphate (R00230, EC 2.3.1.8). Catalysed by phosphate acetyltransferase: FBA2_06800.
2. Acetyl phosphate <=> Acetate. ATP + Acetate <=> ADP + Acetyl phosphate (R00315, EC 2.7.2.1). Catalysed by acetate kinase: FBA2_01220, FBA2_06580, FBA2_08540.

Further reactions:
  Phosphoenolpyruvate => Pyruvate. ATP + Pyruvate <=> ADP + Phosphoenolpyruvate (R00200, EC 2.7.1.40). Catalysed by pyruvate kinase: FBA2_04495.
  Pyruvate => Acetyl phosphate. Pyruvate + Orthophosphate + Oxygen <=> Acetyl phosphate + Hydrogen peroxide + CO2 (R00207, EC 1.2.3.3). Catalysed by pyruvate oxidase: FBA2_06035, FBA2_09285.
  Acetyl phosphate => Acetate. Acetyl phosphate + H2O <=> Acetate + Orthophosphate (R00317, EC 3.6.1.7). Catalysed by acylphosphatase: FBA2_06965.
  Acetyl-CoA + Formate <=> Pyruvate. Acetyl-CoA + Formate <=> CoA + Pyruvate (R00212, EC 2.3.1.54). Catalysed by formate C-acetyltransferase: FBA2_04755.
  Acetyl-CoA => Acetoacetyl-CoA. 2 Acetyl-CoA <=> CoA + Acetoacetyl-CoA (R00238, EC 2.3.1.9). Catalysed by acetyl-CoA C-acetyltransferase: FBA2_07450.
  (S)-Malate <=> Pyruvate. (S)-Malate + NAD+ <=> Pyruvate + CO2 + NADH + H+ (R00214, EC 1.1.1.38). Catalysed by malate dehydrogenase (oxaloacetate-decarboxylating): FBA2_03655.
  Acetyl-CoA => Malonyl-CoA. ATP + Acetyl-CoA + HCO3- <=> ADP + Orthophosphate + Malonyl-CoA (R00742, EC 6.4.1.2). Catalysed by acetyl-CoA carboxylase, biotin carboxylase subunit: FBA2_05575; acetyl-CoA carboxylase carboxyl transferase subunit alpha: FBA2_05565; acetyl-CoA carboxylase carboxyl transferase subunit beta: FBA2_05570; acetyl-CoA carboxylase biotin carboxyl carrier protein: FBA2_05585.
  Phosphoenolpyruvate => Pyruvate. Nucleoside triphosphate + Pyruvate <=> NDP + Phosphoenolpyruvate (R02320, EC 2.7.1.40). Catalysed by pyruvate kinase: FBA2_04495.
  (S)-Malate => (S)-Lactate. (S)-Malate <=> (S)-Lactate + CO2 (R11074, EC 4.1.1.101). Catalysed by malolactic enzyme: FBA2_02430.
  (S)-Lactate <=> Pyruvate. (S)-Lactate + NAD+ <=> Pyruvate + NADH + H+ (R00703, EC 1.1.1.27). Catalysed by L-lactate dehydrogenase: FBA2_08125.
  (S)-Lactate <=> (R)-Lactate (R01450, EC 5.1.2.1). Catalysed by lactate racemase: FBA2_04095.
  Acetaldehyde <=> Acetyl-CoA. Acetaldehyde + CoA + NAD+ <=> Acetyl-CoA + NADH + H+ (R00228, EC 1.2.1.10). Catalysed by acetaldehyde dehydrogenase / alcohol dehydrogenase: FBA2_01945.
  Ethanol <=> Acetaldehyde. Ethanol + NAD+ <=> Acetaldehyde + NADH + H+ (R00754, EC 1.1.1.1). Catalysed by acetaldehyde dehydrogenase / alcohol dehydrogenase: FBA2_01945.

Modules complete in this genome:
  Phosphate acetyltransferase-acetate kinase pathway, acetyl-CoA => acetate (M00579)
  Pyruvate oxidation, pyruvate => acetyl-CoA (M00307)
